Protein homeostasis > ubiquitin-proteasome system > N-degron pathways > Pro/N-degron pathway > GID ubiquitination complex > component RanBPM/GID1
Oryza alta, MapMan bin assignment (PLAZA 5.0)

Identifier: 19.2.1.3.1.1
Parent bin: Protein homeostasis > ubiquitin-proteasome system > N-degron pathways > Pro/N-degron pathway > GID ubiquitination complex

Genes assigned to this bin (2):
- GWHGAZTO019026
- GWHGAZTO070650
